Organism: Lentzea waywayandensis. Proteins placed by automatic annotation (unreviewed entries).

Sub-pathway: carbamoyl phosphate from L-arginine
Step 1 of 2: arginine deiminase (EC 3.5.3.6). Genes: arcA (SAMN04488564_102107, A0A1I6DAF1), arcA (SAMN04488564_104432, A0A1I6EG98)
  L-arginine + H2O = L-citrulline + NH4(+) [RHEA:19597]

Pathway: L-arginine degradation via ADI pathway (amino-acid degradation) in Lentzea waywayandensis.
